# Phosphotransferase system (PTS) - Pseudovibrio brasiliensis
KEGG pathway pbri02060
Organism: Pseudovibrio brasiliensis (Prokaryotes > Bacteria > Alphaproteobacteria > Pseudovibrio)
Projected from a reference pathway through KEGG orthologs, so not all of it need apply to this organism.
Only part of this genome's gene assignments is listed here.
Class: Environmental Information Processing > Membrane transport

The phosphoenolpyruvate (PEP)-dependent phosphotransferase system (PTS) is a major mechanism used by bacteria for uptake of carbohydrates, particularly hexoses, hexitols, and disaccharides, where the source of energy is from PEP. The PTS consists of two general components, enzyme I (EI) and histidine phosphocarrier protein (HPr), and of membrane-bound sugar specific permeases (enzymes II). Each enzyme II (EII) complex consists of one or two hydrophobic integral membrane domains (domains C and D) and two hydrophilic domains (domains A and B). EII complexes may exist as distinct proteins or as a single multidomain protein. The PTS catalyzes the uptake of carbohydrates and their conversion into their respective phosphoesters during transport. There are four successive phosphoryl transfers in the PTS. Initial autophosphorylation of EI, using PEP as a substrate, is followed by transfer of the phosphoryl group from EI to HPr. EIIA catalyzes the self-phosphoryl transfer from HPr after which the phosphoryl group is transferred to histidine or cysteine residues of EIIB. The sugar is transported through the membrane-bound EIIC and is phosphorylated by the appropriate sugar-specific EIIB.

## Interactions and regulation (reference wiring, genes placed by orthology)
* Key: -> activation, -| inhibition, => induced expression, =| repressed expression, --- binding, -+- dissociation, ..> indirect effect, -/- lost interaction, ... state change.
* D-Glucose is linked to ptsG (relation type not given)
* ptsG is linked to D-Glucose 6-phosphate (relation type not given)

## Genes
* ptsG (KGB56_03545): glucose PTS system EIICB or EIICBA component [K02779; EC 2.7.1.199]
